Mycolic acid biosynthesis - Azospirillum thiophilum
KEGG pathway ati00074
Organism: Azospirillum thiophilum (Prokaryotes > Bacteria > Alphaproteobacteria > Azospirillum)
The steps and any description are KEGG's general ones. This genome's genes are matched to them by orthology.
Class: Metabolism > Lipid metabolism

Mycolic acids are alpha-alkyl, beta-hydroxy long-chain fatty acids, which are essential components of the cell walls of mycobacteria and related bacteria such as Nocardia and Rhodococcus. The structures of mycolic acids are composed of a meromycolic chain and an alpha-branch. Functional groups and carbon chain lengths vary depending on the genus, species and strain levels of bacteria. Corynebacteria also synthesize mycolic acids, called corynomycolic acids, which are shorter and less modified than mycobacterial mycolic acids. In mycobacteria, the biosynthetic pathway starts with de novo synthesis and elongation of fatty acids by FAS I and FAS II, respectively. FAS II products undergo further elongation, desaturation and modification to produce meromycolic acids, while carboxylation of very-long-chain acyl-CoA further elongated by FAS I yields carboxyacyl-CoA (alpha-branch). Mycolic beta-ketoester formed by condensation of the activated meromycolic chain and the carboxylated acyl chain, upon reduction, leads to the mature mycolate, TMM (trehalose monomycolate). Mycolyltransferase (Ag85) then catalyzes the transfer of a mycolate from TMM to the cell wall arabinogalactan and to other TMMs to form mAGP and TDM (trehalose dimycolate), respectively.

## Reactions
* Malonyl-CoA + Acyl-carrier protein => Malonyl-[acyl-carrier protein]. Malonyl-CoA + Acyl-carrier protein <=> CoA + Malonyl-[acyl-carrier protein] (R01626, EC 2.3.1.39). Catalysed by [acyl-carrier-protein] S-malonyltransferase: AL072_11395, AL072_22835.
* Apo-[acyl-carrier protein] => Acyl-carrier protein. CoA + Apo-[acyl-carrier protein] <=> Adenosine 3',5'-bisphosphate + Acyl-carrier protein (R01625, EC 2.7.8.7). Catalysed by holo-[acyl-carrier protein] synthase: AL072_10270.

## Other genes on the map
* AL072_11405: acyl carrier protein [K02078]
* AL072_18325: acyl carrier protein [K02078]
* AL072_18330: acyl carrier protein [K02078]
* AL072_19615: hypothetical protein [K02078]
* AL072_22600: hypothetical protein [K02078]
